Organism: Xenorhabdus ishibashii. Proteins placed by automatic annotation (unreviewed entries).

Sub-pathway: (4-hydroxyphenyl)pyruvate from prephenate (NAD(+) route)
Step 1 of 1: prephenate dehydrogenase (EC 1.3.1.12); chorismate mutase (EC 5.4.99.5). Genes: Xish_02686 (A0A2D0KJ45)
  prephenate + NAD(+) = 3-(4-hydroxyphenyl)pyruvate + CO2 + NADH [RHEA:13869]
  chorismate = prephenate [RHEA:13897]

Pathway: L-tyrosine biosynthesis (amino-acid biosynthesis) in Xenorhabdus ishibashii.
